Lysine biosynthesis in unclassified Holdemanella (metagenomic species pangenome msp_0981)
Subsystem of Gut microbiome atlas model msp_0981, a genome-scale metabolic model of unclassified Holdemanella (metagenomic species pangenome msp_0981). It holds 12 reactions.
The model file names no subsystems; reactions are grouped by the subsystem or pathway that their identifiers have in BiGG, VMH, KEGG or MetaCyc, so a group may be only a fragment of its pathway.

- H2O + N-acetyl-LL-2,6-diaminopimelate => Acetate + LL-2,6-Diaminopimelate in the cytosol. N6-Acetyl-LL-2,6-diaminoheptanedioate amidohydrolase (EC 3.5.1.47), no gene assigned.
- H2O + N-Succinyl-L-2,6-diaminopimelate <=> Succinate + LL-2,6-Diaminopimelate in the cytosol. N-Succinyl-LL-2,6-diaminoheptanedioate amidohydrolase (EC 3.5.1.18), no gene assigned.
- LL-2,6-Diaminopimelate <=> meso-2,6-Diaminopimelate in the cytosol. LL-2,6-Diaminoheptanedioate 2-epimerase (EC 5.1.1.7), no gene assigned.
- H+ + meso-2,6-Diaminopimelate => CO2 + L-Lysine in the cytosol. meso-2,6-Diaminoheptanedioate carboxy-lyase (EC 4.1.1.20), no gene assigned.
- ATP + meso-2,6-Diaminopimelate + UDP-N-acetylmuramoyl-L-alanyl-D-glutamate => ADP + Phosphate + H+ + UDP-N-acetylmuramoyl-L-alanyl-D-gamma-glutamyl-meso-2-6-diaminopimelate in the cytosol. UDP-N-acetylmuramoyl-L-alanyl-D-glutamate:meso-2,6- (EC 6.3.2.13), no gene assigned.
- ATP + Ala-Ala + UDP-N-acetylmuramoyl-L-alanyl-D-gamma-glutamyl-meso-2-6-diaminopimelate => ADP + Phosphate + H+ + UDP-N-acetylmuramoyl-L-alanyl-D-glutamyl-6-carboxy-L-lysyl-D-alanyl- D-alanine in the cytosol. UDP-N-acetylmuramoyl-L-alanyl-D-glutamyl-meso-2,6- (EC 6.3.2.10, 6.3.2.15), no gene assigned.
- 2-Oxoglutarate + LL-2,6-Diaminopimelate => H2O + L-Glutamate + H+ + tetrahydrodipicolinate in the cytosol. LL-2,6-diaminoheptanedioate:2-oxoglutarate aminotransferase (EC 2.6.1.83), no gene assigned.
- 2-Oxoglutarate + N-acetyl-LL-2,6-diaminopimelate <=> L-Glutamate + L-2-Acetamido-6-oxopimelate in the cytosol. Acetyl-L,L-diaminopimelate aminotransferase (EC 2.6.1.-), no gene assigned.
- 2-Oxoglutarate + N-Succinyl-L-2,6-diaminopimelate <=> L-Glutamate + N-Succinyl-L-2-amino-6-oxopimelate in the cytosol. N-Succinyl-L-2,6-diaminoheptanedioate:2-ocoglytarate (EC 2.6.1.17), no gene assigned.
- H2O + Acetyl-CoA + tetrahydrodipicolinate <=> CoA + L-2-Acetamido-6-oxopimelate in the cytosol. Acetyl-CoA:L-2,3,4,5-tetrahydrodipicolinate N2-acetyltransferase (EC 2.3.1.89), no gene assigned.
- NAD + tetrahydrodipicolinate <=> NADH + H+ + Dihydrodipicolinate in the cytosol. 2,3,4,5-Tetrahydrodipicolinate:NAD+ oxidoreductase (EC 1.3.1.26), no gene assigned.
- NADP + tetrahydrodipicolinate <=> NADPH + H+ + Dihydrodipicolinate in the cytosol. 2,3,4,5-Tetrahydrodipicolinate:NADP+ oxidoreductase (EC 1.3.1.26), no gene assigned.